Eln
Organism: Mus musculus (translated from human by orthology)
Modification: phosphorylation
Evidence: text mining, prediction, high-throughput screens or automatic expansion of pathway diagrams; not curated as such by hand; the effect may be indirect
Protein name: Elastin

Proteins and sites reported downstream:
- H2ax: Tyr143 [Sparser; PMID 23772364]
- Nos3: Ser1176 [REACH; PMID 31699515]